Organism: Porifericola rhodea NBRC 107748, genome GCF_030506305.1 (Bacteroidota); 2 of 2 orthologous groups of one pathway present.

- AdhE, Succinate-semialdehyde dehydrogenase (COG1012; EC 1.2.1.16): PZB74_RS01065 (WP_302240063.1, 483 aa), PZB74_RS01085 (WP_302240066.1, 469 aa), PZB74_RS06060 (WP_302241472.1, 542 aa), PZB74_RS06645 (WP_302241607.1, 521 aa), PZB74_RS11860 (WP_302236223.1, 455 aa), PZB74_RS14470 (WP_302237214.1, 485 aa), PZB74_RS19725 (WP_302238884.1, 528 aa), PZB74_RS21940 (WP_302239532.1, 499 aa)
- PutA, Proline dehydrogenase (COG0506; EC 1.5.5.2): PZB74_RS02915 (WP_302242739.1, 394 aa)

Pathway or system: Proline degradation.
